# Homologous recombination - Vibrio aestuarianus 08_114_4T3
KEGG pathway vaes03440
Organism: Vibrio aestuarianus 08_114_4T3 (Prokaryotes > Bacteria > other Gammaproteobacteria > Vibrionales)
The steps and any description are KEGG's general ones. This genome's genes are matched to them by orthology.
Only part of this genome's gene assignments is listed here.
Class: Genetic Information Processing > Replication and repair

Homologous recombination (HR) is essential for the accurate repair of DNA double-strand breaks (DSBs), potentially lethal lesions. HR takes place in the late S-G2 phase of the cell cycle and involves the generation of a single-stranded region of DNA, followed by strand invasion, formation of a Holliday junction, DNA synthesis using the intact strand as a template, branch migration and resolution. It is investigated that RecA/Rad51 family proteins play a central role. The breast cancer susceptibility protein Brca2 and the RecQ helicase BLM (Bloom syndrome mutated) are tumor suppressors that maintain genome integrity, at least in part, through HR.

[Genes]
* dnaE (MCL31_10640): DNA polymerase III subunit alpha [K02337; EC 2.7.7.7]
* dnaN (MCL31_06830): DNA polymerase III subunit beta [K02338; EC 2.7.7.7]
* recA (MCL31_04510): recombination protein RecA [K03553]
* recO (MCL31_09460): DNA repair protein RecO (recombination protein O) [K03584]
* recN (MCL31_03145): DNA repair protein RecN (Recombination protein N) [K03631]
* recG (MCL31_06030): ATP-dependent DNA helicase RecG [K03655; EC 5.6.2.4]
